MapMan bin: Redox homeostasis > thiol-based redox regulation > thioredoxin activities > F-type thioredoxin
Species: Physcomitrium patens
Database: MapMan bin assignment (MapMan store resource 542)
Identifier: 10.4.3.1
Parent bin: Redox homeostasis > thiol-based redox regulation > thioredoxin activities

Genes assigned to this bin (3):
- pp3c15_21760v3.1
- pp3c9_20570v3.1
- pp3c4_3890v3.1
